DNA replication in Aeromonas diversa CDC 2478-85

Class: Genetic information processing. Proteins placed by automatic annotation (unreviewed entries).

Member: ribonucleoside-diphosphate reductase (EC 1.17.4.1). Genes: G114_09720 (N9V9U1)
  a 2'-deoxyribonucleoside 5'-diphosphate + [thioredoxin]-disulfide + H2O = a ribonucleoside 5'-diphosphate + [thioredoxin]-dithiol [RHEA:23252]
Other members. Genes: nrdB (G114_15321, N9VHE6)
